Vitamins and Cofactor Biosynthesis in Novosphingobium nitrogenifigens DSM 19370
Subsystem of EMBL GEMs Novosphingobium nitrogenifigens DSM 19370, a genome-scale metabolic model of Novosphingobium nitrogenifigens DSM 19370. It holds 6 reactions and 4 genes.
The model file names no subsystems; reactions are grouped by the subsystem or pathway that their identifiers have in BiGG, VMH, KEGG or MetaCyc, so a group may be only a fragment of its pathway.

reaction | equation | compartment | EC | gene rule | PMID
Acyl Carrier Protein Synthase | CoA + H2O -> 2 H+ + Pantetheine 4'-phosphate + Adenosine 3',5'-bisphosphate | cytosol | 3.6.1.- | WP_008070589.1 | -
Oxygen Independent coproporphyrinogen-III oxidase | 2 S-Adenosyl-L-methionine + Coproporphyrinogen III + 2 NADPH + 2 Ferredoxin (oxidized form 4:2) -> 2 CO2 + 2 5'-Deoxyadenosine + 2 H+ + 2 L-Methionine + 2 NADP+ + Protoporphyrinogen IX + 2 Ferredoxin (reduced form 4:2) | cytosol | - | WP_008066236.1 | -
Hydroxymethylpyrimidine kinase (CTP) | 4-Amino-5-hydroxymethyl-2-methylpyrimidine + CTP -> 4-Amino-2-methyl-5-phosphomethylpyrimidine + CDP + H+ | cytosol | - | WP_008071859.1 | -
Hydroxymethylpyrimidine kinase (UTP) | 4-Amino-5-hydroxymethyl-2-methylpyrimidine + UTP -> 4-Amino-2-methyl-5-phosphomethylpyrimidine + H+ + UDP | cytosol | - | WP_008071859.1 | -
Hydroxymethylpyrimidine kinase (GTP) | 4-Amino-5-hydroxymethyl-2-methylpyrimidine + GTP -> 4-Amino-2-methyl-5-phosphomethylpyrimidine + GDP + H+ | cytosol | - | WP_008071859.1 | -
Phosphopantothenate-cysteine ligase | D-4'-Phosphopantothenate + CTP + L-Cysteine -> N-((R)-4-Phosphopantothenoyl)-L-cysteine + CDP + H+ + Phosphate | cytosol | 6.3.2.5 | WP_018075527.1 | -